Glycerolipid metabolism in Nicator chloris

Class: Lipid metabolism. Proteins placed by automatic annotation (unreviewed entries).

Member: diacylglycerol kinase (ATP) (EC 2.7.1.107). Genes: Dgkd (NICCHL_R00321, A0A852HKG8)
  a 1,2-diacyl-sn-glycerol + ATP = a 1,2-diacyl-sn-glycero-3-phosphate + ADP + H(+) [RHEA:10272]
  1,2-di-(9Z-octadecenoyl)-sn-glycerol + ATP = 1,2-di-(9Z-octadecenoyl)-sn-glycero-3-phosphate + ADP + H(+) [RHEA:40327]
Member: diacylglycerol kinase (ATP) (EC 2.7.1.107). Genes: Dgkz (NICCHL_R09480, A0A852I498)
  a 1,2-diacyl-sn-glycerol + ATP = a 1,2-diacyl-sn-glycero-3-phosphate + ADP + H(+) [RHEA:10272]
  1,2-di-(9Z-octadecenoyl)-sn-glycerol + ATP = 1,2-di-(9Z-octadecenoyl)-sn-glycero-3-phosphate + ADP + H(+) [RHEA:40327]
  1-octadecanoyl-2-(5Z,8Z,11Z,14Z-eicosatetraenoyl)-sn-glycerol + ATP = 1-octadecanoyl-2-(5Z,8Z,11Z,14Z-eicosatetraenoyl)-sn-glycero-3-phosphate + ADP + H(+) [RHEA:40323]
Member: diacylglycerol kinase (ATP) (EC 2.7.1.107). Genes: Dgkb (NICCHL_R00820, A0A852HST5)
  a 1,2-diacyl-sn-glycerol + ATP = a 1,2-diacyl-sn-glycero-3-phosphate + ADP + H(+) [RHEA:10272]
  1,2-di-(9Z-octadecenoyl)-sn-glycerol + ATP = 1,2-di-(9Z-octadecenoyl)-sn-glycero-3-phosphate + ADP + H(+) [RHEA:40327]
  1-octadecanoyl-2-(5Z,8Z,11Z,14Z-eicosatetraenoyl)-sn-glycerol + ATP = 1-octadecanoyl-2-(5Z,8Z,11Z,14Z-eicosatetraenoyl)-sn-glycero-3-phosphate + ADP + H(+) [RHEA:40323]
  1,2-didecanoyl-sn-glycerol + ATP = 1,2-didecanoyl-sn-glycero-3-phosphate + ADP + H(+) [RHEA:43428]
Member: diacylglycerol kinase (ATP) (EC 2.7.1.107). Genes: Dgke (NICCHL_R01869, A0A852ICS3)
  a 1,2-diacyl-sn-glycerol + ATP = a 1,2-diacyl-sn-glycero-3-phosphate + ADP + H(+) [RHEA:10272]
  1,2-di-(9Z-octadecenoyl)-sn-glycerol + ATP = 1,2-di-(9Z-octadecenoyl)-sn-glycero-3-phosphate + ADP + H(+) [RHEA:40327]
  1-octadecanoyl-2-(9Z,12Z)-octadecadienoyl-sn-glycerol + ATP = 1-octadecanoyl-2-(9Z,12Z-octadecadienoyl)-sn-glycero-3-phosphate + ADP + H(+) [RHEA:40339]
  1-eicosanoyl-2-(5Z,8Z,11Z,14Z)-eicosatetraenoyl-sn-glycerol + ATP = 1-eicosanoyl-2-(5Z,8Z,11Z,14Z)-eicosatetraenoyl-sn-glycero-3-phosphate + ADP + H(+) [RHEA:40331]
  1-hexadecanoyl-2-(5Z,8Z,11Z,14Z-eicosatetraenoyl)-sn-glycerol + ATP = 1-hexadecanoyl-2-(5Z,8Z,11Z,14Z-eicosatetraenoyl)-sn-glycero-3-phosphate + ADP + H(+) [RHEA:40335]
  1,2-di-(5Z,8Z,11Z,14Z)-eicosatetraenoyl-sn-glycerol + ATP = 1,2-di-(5Z,8Z,11Z,14Z)-eicosatetraenoyl-sn-glycero-3-phosphate + ADP + H(+) [RHEA:40351]
  1,2-di-(9Z,12Z-octadecadienoyl)-sn-glycerol + ATP = 1,2-di-(9Z,12Z-octadecadienoyl)-sn-glycero-3-phosphate + ADP + H(+) [RHEA:40355]
Member: diacylglycerol kinase (ATP) (EC 2.7.1.107). Genes: Dgkq (NICCHL_R09599, A0A852I499)
  1,2-di-(9Z-octadecenoyl)-sn-glycerol + ATP = 1,2-di-(9Z-octadecenoyl)-sn-glycero-3-phosphate + ADP + H(+) [RHEA:40327]
  a 1,2-diacyl-sn-glycerol + ATP = a 1,2-diacyl-sn-glycero-3-phosphate + ADP + H(+) [RHEA:10272]
